# Tryptophan metabolism - Koleobacter methoxysyntrophicus
KEGG pathway kme00380
Organism: Koleobacter methoxysyntrophicus (Prokaryotes > Bacteria > Clostridia > Koleobacter)
Derived from the reference map by orthology, which does not show that the pathway is active here.
Class: Metabolism > Amino acid metabolism

[Reactions]
* L-Tryptophan => Indole. L-Tryptophan + H2O <=> Indole + Pyruvate + Ammonia (R00673, EC 4.1.99.1). Catalysed by tryptophanase: tpl (H0A61_01773).
* 2-Oxoadipate => Glutaryl-CoA. 2-Oxoadipate + CoA + NAD+ <=> Glutaryl-CoA + CO2 + NADH + H+ (R01933, EC 1.2.1.-). Catalysed by dihydrolipoyl dehydrogenase: lpd (H0A61_00818), H0A61_01972.
* Acetoacetyl-CoA => Acetyl-CoA. 2 Acetyl-CoA <=> CoA + Acetoacetyl-CoA (R00238, EC 2.3.1.9). Catalysed by acetyl-CoA C-acetyltransferase: fadA4 (H0A61_00728), thlA_1 (H0A61_01082), thlA_2 (H0A61_01589), thlA_3 (H0A61_01602).
